Organism: Solanum lycopersicum
Source: TomatoCyc table of 20230103 (computationally predicted pathway/genome database)

Reactions in order:
1. S-(2E,6E)-farnesyl-L-cysteine + dioxygen + H2O => (2E,6E)-farnesal + L-cysteine + hydrogen peroxide (EC 1.8.3.6)
   enzyme: farnesylcysteine lyase, encoded by Solyc12g088020.1
2. (2E,6E)-farnesal + NADPH + H+ => (2E,6E)-farnesol + NADP+ (EC 1.1.1.216)
   no enzyme is linked to this step in the database
3. CTP + (2E,6E)-farnesol => CDP + (2E,6E)-farnesyl phosphate + H+ (EC 2.7.1.216)
   enzyme: farnesol kinase, encoded by Solyc09g018510.3
4. (2E,6E)-farnesyl phosphate + CTP => (2E,6E)-farnesyl diphosphate + CDP (EC 2.7.4.32)
   no enzyme is linked to this step in the database

Genes (2): Solyc12g088020, Solyc09g018510

The pathway described above is: farnesylcysteine salvage pathway

Identifier: PWY-6577
Synonyms: farnesylcysteine detoxification pathway; (E,E)-farnesyl diphosphate biosynthesis II; all trans-farnesyl diphosphate biosynthesis II; farnesylcysteine from farnesylated protein salvage pathway
Pathway class: All-Trans-Farnesyl-PP-Biosynthesis; Detoxification
Evidence in the reference record: computational

Summary (from the reference record of this pathway):
Protein prenylation is an important regulatory modification that can often affect the ability of proteins to interact with membranes or other proteins. Through a series of successive reactions, prenylated proteins typically end up with a C-terminal cysteine residue bearing a farnesylcysteine or geranylgeranylcysteine methyl ester. Therefore, during the process of prenylated protein degradation, S-(2E,6E)-farnesyl-L-cysteine or all-trans-geranylgeranylcysteine are typically released [PMID 17425716, 19969520]. The pathway depicted here shows a way that these isoprenylcysteine compounds can be recycled for further use in the cell while preventing the accumulation of potentially dangerous substances. For instance, free S-(2E,6E)-farnesyl-L-cysteine can cause problems for cells by acting as a competitive inhibitor of regulatory isoprenylcysteine methyltransferases (ICMTs) that modify prenylated proteins [PMID 19969520]. And, 2-trans,-6-trans-farnesol can be toxic at high levels [PMID 10938345]. Meanwhile, (2E,6E)-farnesyl diphosphate is an important compound used for protein prenylation, sterol biosynthesis, and sesquiterpene biosynthesis [PMID 10557276]. Although this pathway has been hypothesized to occur in Arabidopsis thaliana col and other important enzymatic activities associated with the pathway have been detected in Nicotiana tabacum and Ipomoea batatas, there is no direct evidence for all of the enzymes present in the pathway in any one species. It is also unclear what other species this pathway is likely to exist in. Given the widespread occurence of prenylated proteins and biosynthetic pathways that utilize (2E,6E)-farnesyl diphosphate in the plant kingdom, numerous plant species may use this pathway. However, there are alternative mechanisms for metabolizing S-(2E,6E)-farnesyl-L-cysteine and farnesylcysteine methyl esters that depend on the activity of flavin-dependent monooxygenases or cysteine Β-lyases shown to exist in pigs and rats [PMID 8199308, 2318851] which may also exist in some plants. Yeast also certainly generate farnesylated proteins [PMID 1917931], but the fate of S-(2E,6E)-farnesyl-L-cysteine and farnesylcysteine methyl esters in fungi is unknown. Currently, there is no evidence for the existence of this pathway in prokaryotes. Interestingly, blocks in early steps in this pathway can affect biological processes that depend on protein prenylation. For instance, abscisic acid (ABA)-mediated signaling in Arabidopsis thaliana col involves the targeted methylation of the farnesylcysteine residue on prenylated proteins via isoprenylcysteine methyltransferases (ICMTs). Normal ABA signaling is disrupted when mutants with lowered farnesylcysteine lyase activity have elevated levels of free S-(2E,6E)-farnesyl-L-cysteine that acts as a competitive inhibitor of ICMTs [PMID 17425716, 19969520].
